PRPP biosynthesis

Organism: Zea mays NC358
Source: MaizeGDB_E2P2_NC358 E2P2 pathway table (computationally predicted pathway/genome database)

Identifier: PWY0-662
Synonyms: 5-phosphoribosyl 1-pyrophosphate biosynthesis
Pathway class: Sugar Phosphate Biosynthesis
Linked pathways: D-ribose 5-phosphate -> pentose phosphate pathway (non-oxidative branch) -> ribose phosphorylation
Evidence in the reference record: experimental

Summary (from the reference record of this pathway):
General background: Phosphoribosyl-α-1-diphosphate (PRPP) is the starting point for the de novo biosynthesis of purines (see DENOVOPURINE3-PWY, superpathway of purine nucleotides de novo biosynthesis I) and histidine biosynthesis and is the phosphoribosyl donor involved in the biosynthesis and salvage of pyrimidines (see UMP biosynthesis, pyrimidine salvage pathway) and tryptophan biosynthesis. Therefore PRPP synthases catalyzing PRPP are believed to be essential for all free living organisms [PMID 15820655]. PRPP may be synthesized from ribose 5-phosphate by PRPP synthase or, alternately, by the enzymes phosphopentomutase, ribose 1-phosphokinase (putative), and ribose 1,5-bisphosphokinase as shown in E. coli [PMID 12700258]. About the pathway: The PRPP synthases catalyzing the formation of PRPP from ribose 5-phosphate (RPP) can be divided into two classes. Class 1 comprises the 'classical' PRPP synthases requiring inorganic phosphate (Pi) for maximal activity. Class 2 is a recently discovered novel group of PRPP synthases which do not need Pi for activity, exhibit a low specificity for diphosphoryl donors and lack allosteric regulation [PMID 11278632] [PMID 11604537]. The genes encoding four isoforms of 5-phospho-D-ribosyl alpha-1-diphosphate synthase, i.e. PRPP synthases 1 to 4 have been identified in Arabidopsis thaliana and partially characterized. PRPP synthases 1 and 2 belong to the classic class I and reach maximal activity only when provided with Pi whereas PRPP synthases 3 and 4 were independent of Pi for activity [PMID 10082968]. The occurrence of those two classes of PRPP synthases in plants has been discussed as a functional redundancy that may support the PRPP formation over a wide range and more independent of intracellular Pi concentrations.

Reaction steps:
1. D-ribose 5-phosphate + ATP => H+ + 5-phospho-α-D-ribose 1-diphosphate + AMP (EC 2.7.6.1; PRPPSYN-RXN)
   enzyme: ribose-phosphate diphosphokinase, encoded by Zm00037ab000200, Zm00037ab155510, Zm00037ab190580, Zm00037ab233540, Zm00037ab255570, Zm00037ab391810

Genes (6): Zm00037ab000200, Zm00037ab155510, Zm00037ab190580, Zm00037ab233540, Zm00037ab255570, Zm00037ab391810
